# Tyrosine metabolism - Polymorphum gilvum
KEGG pathway pgv00350
Organism: Polymorphum gilvum (Prokaryotes > Bacteria > Alphaproteobacteria > Polymorphum)
Genes are placed on KEGG's reference pathway by orthology. The organism may not use every step.
Class: Metabolism > Amino acid metabolism

Tyrosine degradation, tyrosine => homogentisate (module M00044, partly present)
Step 1: L-Tyrosine <=> 3-(4-Hydroxyphenyl)pyruvate. L-Tyrosine + 2-Oxoglutarate <=> 3-(4-Hydroxyphenyl)pyruvate + L-Glutamate (R00734, EC 2.6.1.1, 2.6.1.9). Catalysed by aspartate aminotransferase: aatA (SL003B_1249); histidinol-phosphate aminotransferase: SL003B_0213.
Step 2: 3-(4-Hydroxyphenyl)pyruvate => Homogentisate. 3-(4-Hydroxyphenyl)pyruvate + Oxygen <=> Homogentisate + CO2 (R02521, EC 1.13.11.27). Catalysed by 4-hydroxyphenylpyruvate dioxygenase: SL003B_0756.
Step 3: Homogentisate => 4-Maleylacetoacetate. Homogentisate + Oxygen <=> 4-Maleylacetoacetate (R02519, EC 1.13.11.5). Catalysed by homogentisate 1,2-dioxygenase: SL003B_3062.
Step 4: 4-Maleylacetoacetate <=> 4-Fumarylacetoacetate (R03181, EC 5.2.1.2). Catalysed by maleylacetoacetate isomerase: maiA (SL003B_4090), SL003B_4164.
Step 5: 4-Fumarylacetoacetate => Acetoacetate + Fumarate. Acetoacetate + Fumarate <=> 4-Fumarylacetoacetate + H2O (R01364, EC 3.7.1.2). Catalysed by fumarylacetoacetate (FAA) hydrolase: SL003B_3061.

Homoprotocatechuate degradation, homoprotocatechuate => 2-oxohept-3-enedioate (module M00533, partly present)
Step 1: 3,4-Dihydroxyphenylacetate <=> 2-Hydroxy-5-carboxymethylmuconate semialdehyde. 3,4-Dihydroxyphenylacetate + Oxygen <=> 2-Hydroxy-5-carboxymethylmuconate semialdehyde (R03303, EC 1.13.11.15). Catalysed by 3,4-dihydroxyphenylacetate 2,3-dioxygenase: SL003B_1978.
Step 2: 2-Hydroxy-5-carboxymethylmuconate semialdehyde <=> 5-Carboxymethyl-2-hydroxymuconate. 2-Hydroxy-5-carboxymethylmuconate semialdehyde + NAD+ + H2O <=> 5-Carboxymethyl-2-hydroxymuconate + NADH + H+ (R04418, EC 1.2.1.60). Catalysed by 5-carboxymethyl-2-hydroxymuconic-semialdehyde dehydrogenase: hpaE (SL003B_1979).
Step 3: 5-Carboxymethyl-2-hydroxymuconate <=> 5-Carboxy-2-oxohept-3-enedioate (R04379, EC 5.3.3.10). Catalysed by 5-carboxymethyl-2-hydroxymuconate isomerase: SL003B_1980.
Step 4: 5-Carboxy-2-oxohept-3-enedioate => 2-Hydroxyhepta-2,4-dienedioate. Reaction R04380. No gene is listed for this step.
Step 5: 2-Hydroxyhepta-2,4-dienedioate <=> 2-Oxohept-3-enedioate. Reaction R04134. No gene is listed for this step.

Further reactions
  3,4-Dihydroxy-L-phenylalanine => Dopamine. 3,4-Dihydroxy-L-phenylalanine <=> Dopamine + CO2 (R02080, EC 4.1.1.28). Catalysed by aromatic-L-amino-acid/L-tryptophan decarboxylase: SL003B_3591.
  3,4-Dihydroxyphenylacetaldehyde => 3,4-Dihydroxyphenylacetate. 3,4-Dihydroxyphenylacetaldehyde + NAD+ + H2O <=> 3,4-Dihydroxyphenylacetate + NADH + H+ (R03300, EC 1.2.1.39). Catalysed by phenylacetaldehyde dehydrogenase: SL003B_3174.
  L-Tyrosine => Tyramine. L-Tyrosine <=> Tyramine + CO2 (R00736, EC 4.1.1.28). Catalysed by aromatic-L-amino-acid/L-tryptophan decarboxylase: SL003B_3591.
  4-Hydroxyphenylacetaldehyde <=> 4-Hydroxyphenylacetate. 4-Hydroxyphenylacetaldehyde + NAD+ + H2O <=> 4-Hydroxyphenylacetate + NADH + H+ (R02695, EC 1.2.1.39). Catalysed by phenylacetaldehyde dehydrogenase: SL003B_3174.
  2,5-Dihydroxybenzoate => Maleylpyruvate. 2,5-Dihydroxybenzoate + Oxygen <=> Maleylpyruvate (R02656, EC 1.13.11.4). Catalysed by gentisate 1,2-dioxygenase: SL003B_4104, SL003B_4083.
  3-Fumarylpyruvate => Pyruvate + Fumarate. 3-Fumarylpyruvate + H2O <=> Fumarate + Pyruvate (R01085, EC 3.7.1.20). Catalysed by fumarylpyruvate hydrolase: SL003B_4091, SL003B_3823, SL003B_p0023.
  2-Hydroxyhepta-2,4-dienedioate => 2,4-Dihydroxyhept-2-enedioate. 2-Hydroxyhepta-2,4-dienedioate + H2O <=> 2,4-Dihydroxyhept-2-enedioate (R06897, EC 4.2.1.-). Catalysed by 2-oxo-hept-3-ene-1,7-dioate hydratase: SL003B_1975.
  2,4-Dihydroxyhept-2-enedioate => Succinate semialdehyde. Succinate semialdehyde + Pyruvate <=> 2,4-Dihydroxyhept-2-enedioate (R01647, EC 4.1.2.52). Catalysed by 4-hydroxy-2-oxoheptanedioate aldolase: SL003B_1584.
  Succinate semialdehyde => Succinate. Succinate semialdehyde + NAD+ + H2O <=> Succinate + NADH + H+ (R00713, EC 1.2.1.16). Catalysed by succinate-semialdehyde dehydrogenase / glutarate-semialdehyde dehydrogenase: SL003B_2799, SL003B_1037, gabD1 (SL003B_0719).
  Succinate semialdehyde => Succinate. Succinate semialdehyde + NADP+ + H2O <=> Succinate + NADPH + H+ (R00714, EC 1.2.1.16, 1.2.1.79). Catalysed by succinate-semialdehyde dehydrogenase / glutarate-semialdehyde dehydrogenase: SL003B_2799, SL003B_1037, gabD1.
  2-Oxohept-3-enedioate => 2,4-Dihydroxyhept-2-enedioate. 2-Oxohept-3-enedioate + H2O <=> 2,4-Dihydroxyhept-2-enedioate (R04132, EC 4.2.1.-). Catalysed by 2-oxo-hept-3-ene-1,7-dioate hydratase: SL003B_1975.
  3,4-Dihydroxyphenylethyleneglycol <=> 3,4-Dihydroxymandelaldehyde. 3,4-Dihydroxyphenylethyleneglycol + NAD+ <=> 3,4-Dihydroxymandelaldehyde + NADH + H+ (R04880, EC 1.1.1.1). Catalysed by S-(hydroxymethyl)glutathione dehydrogenase / alcohol dehydrogenase: SL003B_1013.
